A KEGG organism pathway
Organism: Rattus norvegicus (rat) (Eukaryotes > Animals > Mammals > Rodents)
The steps and any description are KEGG's general ones. This genome's genes are matched to them by orthology.

Interactions and regulation (reference wiring, genes placed by orthology)
Key: -> activation, -| inhibition, => induced expression, =| repressed expression, --- binding, -+- dissociation, ..> indirect effect, -/- lost interaction, ... state change.
Apoc2 -> Lpl
Abca1 --- Apoa1
Apoa1 -> Lcat
Apoc1 -> Lcat
Apoh -> Lpl
Angptl8 -> Angptl3/Angptl4
Angptl3/Angptl4 -| Lpl
Apoa1 --- Abca1
Apob --- Sort1; Ldlr
Pcsk9 -| Ldlr (binding/association)
Ldlrap1 --- Ldlr
Apoe --- Lrp1/Lrp2
Lrpap1 -| Lrp1/Lrp2
Mylip ubiquitinates Ldlr
Stard3 --- Vapa/Vapb
Npc1 --- Osbpl5
Stard3 --- Vdac1/Vdac2/Vdac3
Vdac1/Vdac2/Vdac3 --- Tspo
Tspo --- Vdac1/Vdac2/Vdac3
Vdac1/Vdac2/Vdac3 --- Star
Sort1 --- Apob

Genes
Cyp27a1 (301517): sterol 26-hydroxylase, mitochondrial [K00488; EC 1.14.15.15]
Cyp7a1 (25428): cytochrome P450 7A1 [K00489; EC 1.14.14.23]
Soat2 (266770): sterol O-acyltransferase 2 [K00637; EC 2.3.1.26]
Soat1 (81782): sterol O-acyltransferase 1 [K00637; EC 2.3.1.26]
Lcat (24530): phosphatidylcholine-sterol acyltransferase precursor [K00650; EC 2.3.1.43]
Lipa (25055): lysosomal acid lipase/cholesteryl ester hydrolase precursor [K01052; EC 3.1.1.13]
Lpl (24539): lipoprotein lipase precursor [K01059; EC 3.1.1.34]
Apoe (25728): apolipoprotein E precursor [K04524]
Lrp1 (299858): prolow-density lipoprotein receptor-related protein 1 precursor [K04550]
Abca1 (313210): ATP-binding cassette sub-family A member 1 [K05641]
Abcb11 (83569): bile salt export pump [K05664]
Abcg5 (114628): ATP-binding cassette sub-family G member 5 [K05683]
Abcg8 (155192): ATP-binding cassette sub-family G member 8 [K05684]
Tspo (24230): translocator protein [K05770]
Vdac1 (83529): voltage-dependent anion-selective channel protein 1 [K05862]
Vapa (58857): vesicle-associated membrane protein-associated protein A [K06096]
Lrp2 (29216): low-density lipoprotein receptor-related protein 2 precursor [K06233]
Cd36l2 (120093085): platelet glycoprotein 4-like [K06259]
134486712: platelet glycoprotein 4-like [K06259]
Cd36 (29184): platelet glycoprotein 4 [K06259]
Cd36l1 (499985): Cd36 antigen-like [K06259]
Apoa1 (25081): apolipoprotein A-I preproprotein [K08757]
Apoa2 (25649): apolipoprotein A-II preproprotein [K08758]
Apoc3 (24207): apolipoprotein C-III precursor [K08759]
Apoa4 (25080): apolipoprotein A-IV [K08760]
Pltp (296371): phospholipid transfer protein precursor [K08761]
Angptl4 (362850): angiopoietin-related protein 4 precursor [K08767]
Mylip (306825): E3 ubiquitin-protein ligase MYLIP [K10637; EC 2.3.2.27]
Vapb (60431): vesicle-associated membrane protein-associated protein B [K10707]
Npc1 (266732): NPC intracellular cholesterol transporter 1 precursor [K12385]
Sort1 (83576): sortilin precursor [K12388]
Ldlr (300438): low-density lipoprotein receptor precursor [K12473]
Ldlrap1 (500564): low density lipoprotein receptor adapter protein 1 [K12474]
Pcsk9 (298296): proprotein convertase subtilisin/kexin type 9 precursor [K13050; EC 3.4.21.-]
Npc2 (286898): NPC intracellular cholesterol transporter 2 precursor [K13443]
Scarb1 (25073): scavenger receptor class B member 1 [K13885]
Nceh1 (294930): neutral cholesterol ester hydrolase 1 [K14349; EC 3.1.1.-]
Apob (54225): apolipoprotein B-100 precursor [K14462]
Vdac2 (83531): voltage-dependent anion-selective channel protein 2 [K15040]
Vdac3 (83532): voltage-dependent anion-selective channel protein 3 [K15041]
Star (25557): steroidogenic acute regulatory protein, mitochondrial precursor [K16931]
Apoh (287774): beta-2-glycoprotein 1 precursor [K17305]
Osbpl5 (361686): oxysterol-binding protein-related protein 5 [K20464]
Lipc (24538): hepatic triacylglycerol lipase precursor [K22283; EC 3.1.1.3]
Lipg (291437): endothelial lipase precursor [K22284; EC 3.1.1.3]
Apoc1 (25292): apolipoprotein C-I [K22286]
Apoc2 (292697): apolipoprotein C-II [K22287]
Angptl3 (502970): angiopoietin-like 3 [K22288]
Angptl8 (100361444): angiopoietin-like 8 [K22289]
Lrpap1 (116565): alpha-2-macroglobulin receptor-associated protein [K22290]
Stard3 (363675): stAR-related lipid transfer protein 3 [K22291]
Stard3nl (291182): STARD3 N-terminal-like protein [K28800]

This pathway is Cholesterol metabolism - Rattus norvegicus (rat).
KEGG pathway rno04979
Class: Organismal Systems > Digestive system

Cholesterol is an essential component of mammalian cell membranes as well as a precursor of bile acids, vitamin D and steroid hormones. Cholesterol homeostasis in humans is regulated by well-balanced mechanisms of intestinal uptake, endogenous synthesis, transport in lipoprotein particles, and biliary excretion. Its abnormal metabolism can lead to increased risk for various endocrine disorders and cardiovascular diseases.
